External stimuli response > salinity > SOS (Salt Overly Sensitive) signalling pathway > SOS3-SOS2 signalling > SOS3 calcium sensor component
Arabidopsis thaliana, MapMan bin assignment (Mercator4 X4, Ensembl Plants 39)

Identifier: 26.5.1.1.1
Parent bin: External stimuli response > salinity > SOS (Salt Overly Sensitive) signalling pathway > SOS3-SOS2 signalling

Genes assigned to this bin (1):
- SOS3 (Calcium-binding EF-hand family protein)
